# ICAM2
Organism: Pan troglodytes
Protein name: Intercellular adhesion molecule 2

Receptors in cell-cell communication lists:
CD209 (CD209 antigen): listed by ConnectomeDB2025; inferred from the human pair; PMID 11017109
ITGAL: listed by ConnectomeDB2025; inferred from the human pair; PMID 11353828, 15023143, 15728350
ITGAM: listed by ConnectomeDB2025; inferred from the human pair; PMID 10352278
ITGB2: listed by ConnectomeDB2025; inferred from the human pair; PMID 11353828, 15728350, 9786897